Pathway: Thiamine metabolism - Vibrio europaeus
KEGG pathway veu00730
Organism: Vibrio europaeus (Prokaryotes > Bacteria > other Gammaproteobacteria > Vibrio)
The steps and any description are KEGG's general ones. This genome's genes are matched to them by orthology.
Class: Metabolism > Metabolism of cofactors and vitamins

[Thiamine biosynthesis, prokaryotes, AIR (+ DXP/tyrosine) => TMP/TPP (module M00127, complete in this genome)]
1) Sulfur-carrier protein => Adenylyl-[sulfur-carrier protein]. Sulfur-carrier protein + ATP <=> Adenylyl-[sulfur-carrier protein] + Diphosphate (R07459, EC 2.7.7.73). Catalysed by sulfur carrier protein ThiS adenylyltransferase: IXK98_23945.
2) Adenylyl-[sulfur-carrier protein] => Thiocarboxy-[sulfur-carrier protein]. [Enzyme]-S-sulfanylcysteine + Adenylyl-[sulfur-carrier protein] + Reduced acceptor <=> AMP + Thiocarboxy-[sulfur-carrier protein] + [Enzyme]-cysteine + Acceptor (R07461, EC 2.8.1.4). Catalysed by tRNA uracil 4-sulfurtransferase: thiI (IXK98_12685).
3) New starting compound: L-Tyrosine => Iminoglycine. L-Tyrosine + S-Adenosyl-L-methionine + Reduced acceptor <=> Iminoglycine + 4-Cresol + 5'-Deoxyadenosine + L-Methionine + Acceptor (R10246, EC 4.1.99.19). Catalysed by 2-iminoacetate synthase: thiH (IXK98_23930).
4) 1-Deoxy-D-xylulose 5-phosphate + Iminoglycine + Thiocarboxy-[sulfur-carrier protein] => 2-[(2R,5Z)-2-Carboxy-4-methylthiazol-5(2H)-ylidene]ethyl phosphate. 1-Deoxy-D-xylulose 5-phosphate + Iminoglycine + Thiocarboxy-[sulfur-carrier protein] <=> 2-[(2R,5Z)-2-Carboxy-4-methylthiazol-5(2H)-ylidene]ethyl phosphate + Sulfur-carrier protein + 2 H2O (R10247, EC 2.8.1.10). Catalysed by thiazole synthase: IXK98_23935.
5) 2-[(2R,5Z)-2-Carboxy-4-methylthiazol-5(2H)-ylidene]ethyl phosphate => 2-(2-Carboxy-4-methylthiazol-5-yl)ethyl phosphate. Reaction R09977. No gene is listed for this step.
6) New starting compound: Aminoimidazole ribotide => 4-Amino-2-methyl-5-(phosphooxymethyl)pyrimidine. Aminoimidazole ribotide + S-Adenosyl-L-methionine <=> 4-Amino-2-methyl-5-(phosphooxymethyl)pyrimidine + 5'-Deoxyadenosine + L-Methionine + Formate + CO (R03472, EC 4.1.99.17). Catalysed by phosphomethylpyrimidine synthase: thiC (IXK98_23955).
7) 4-Amino-2-methyl-5-(phosphooxymethyl)pyrimidine => 4-Amino-5-hydroxymethyl-2-methylpyrimidine diphosphate. ATP + 4-Amino-2-methyl-5-(phosphooxymethyl)pyrimidine <=> ADP + 4-Amino-5-hydroxymethyl-2-methylpyrimidine diphosphate (R04509, EC 2.7.4.7). Catalysed by hydroxymethylpyrimidine/phosphomethylpyrimidine kinase: thiD (IXK98_04395).
8) 4-Amino-5-hydroxymethyl-2-methylpyrimidine diphosphate + 2-(2-Carboxy-4-methylthiazol-5-yl)ethyl phosphate => Thiamin monophosphate. 4-Amino-5-hydroxymethyl-2-methylpyrimidine diphosphate + 2-(2-Carboxy-4-methylthiazol-5-yl)ethyl phosphate <=> Thiamin monophosphate + Diphosphate + CO2 (R10712, EC 2.5.1.3). Catalysed by thiamine-phosphate pyrophosphorylase: IXK98_23950.
9) Thiamin monophosphate => Thiamin diphosphate. ATP + Thiamin monophosphate <=> ADP + Thiamin diphosphate (R00617, EC 2.7.4.16). Catalysed by thiamine-monophosphate kinase: thiL (IXK98_20710).

[Thiamine salvage pathway, HMP/HET => TMP (module M00899, partly present)]
1) 5-(2-Hydroxyethyl)-4-methylthiazole => 4-Methyl-5-(2-phosphooxyethyl)thiazole. Reaction R04448. No gene is listed for this step.
2) New starting compound: 4-Amino-5-hydroxymethyl-2-methylpyrimidine => 4-Amino-2-methyl-5-(phosphooxymethyl)pyrimidine. ATP + 4-Amino-5-hydroxymethyl-2-methylpyrimidine <=> ADP + 4-Amino-2-methyl-5-(phosphooxymethyl)pyrimidine (R03471, EC 2.7.1.49). Catalysed by hydroxymethylpyrimidine/phosphomethylpyrimidine kinase: thiD.
3) 4-Amino-2-methyl-5-(phosphooxymethyl)pyrimidine => 4-Amino-5-hydroxymethyl-2-methylpyrimidine diphosphate. Reaction R04509 (thiD), as in step 7 of module M00127.
4) 4-Amino-5-hydroxymethyl-2-methylpyrimidine diphosphate + 4-Methyl-5-(2-phosphooxyethyl)thiazole => Thiamin monophosphate. 4-Amino-5-hydroxymethyl-2-methylpyrimidine diphosphate + 4-Methyl-5-(2-phosphooxyethyl)thiazole <=> Diphosphate + Thiamin monophosphate (R03223, EC 2.5.1.3). Catalysed by thiamine-phosphate pyrophosphorylase: IXK98_23950.

[Further reactions]
  Thiamin monophosphate => Thiamine. Thiamin monophosphate + H2O <=> Thiamine + Orthophosphate (R02135, EC 3.1.3.100). Catalysed by ribosome biogenesis GTPase / thiamine phosphate phosphatase: rsgA (IXK98_05740), rsgA (IXK98_22630).
  Thiamin diphosphate => Thiamin monophosphate. Thiamin diphosphate + H2O <=> Thiamin monophosphate + Orthophosphate (R00615, EC 3.6.1.-). Catalysed by ribosome biogenesis GTPase / thiamine phosphate phosphatase: rsgA.
  Thiamin diphosphate => Thiamin triphosphate. Thiamin diphosphate + ADP <=> Thiamin triphosphate + AMP (R11319, EC 2.7.4.3). Catalysed by adenylate kinase: adk (IXK98_20195).
  Thiamine => 4-Amino-5-hydroxymethyl-2-methylpyrimidine + 5-(2-Hydroxyethyl)-4-methylthiazole. Thiamine + H2O <=> 4-Amino-5-hydroxymethyl-2-methylpyrimidine + 5-(2-Hydroxyethyl)-4-methylthiazole + H+ (R02133, EC 3.5.99.2). Catalysed by thiaminase (transcriptional activator TenA): tenA (IXK98_04415).
  4-Amino-5-aminomethyl-2-methylpyrimidine => 4-Amino-5-hydroxymethyl-2-methylpyrimidine. 4-Amino-5-aminomethyl-2-methylpyrimidine + H2O <=> 4-Amino-5-hydroxymethyl-2-methylpyrimidine + Ammonia (R09993, EC 3.5.99.2). Catalysed by thiaminase (transcriptional activator TenA): tenA.
  D-Glyceraldehyde 3-phosphate + Pyruvate => 1-Deoxy-D-xylulose 5-phosphate. Pyruvate + D-Glyceraldehyde 3-phosphate <=> 1-Deoxy-D-xylulose 5-phosphate + CO2 (R05636, EC 2.2.1.7). Catalysed by 1-deoxy-D-xylulose-5-phosphate synthase: dxs (IXK98_12660).
  [Enzyme]-cysteine + L-Cysteine => [Enzyme]-S-sulfanylcysteine. [Enzyme]-cysteine + L-Cysteine <=> [Enzyme]-S-sulfanylcysteine + L-Alanine (R07460, EC 2.8.1.7). Catalysed by cysteine desulfurase: IXK98_11500.

[Modules complete in this genome]
  Thiamine biosynthesis, prokaryotes, AIR (+ DXP/tyrosine) => TMP/TPP (M00127)
